Target: Maged2
Organism: Rattus norvegicus (translated from human by orthology)
Identifier: A0A0G2K8U1

Regulation collected from pathway and interaction resources:
- A6J4J4 acts on Maged2 [NetworKIN, SPIKE; PMID 17570479, 17525332]
- Atr acts on Maged2 [SPIKE; PMID 18077418]
- Signalling regulators without a cited paper, each acts on Maged2: Trim24 [PhosphoPoint]
- Binding partners, no direction known: Atg2a [SPIKE; PMID 20562859]; Eef1a1 [HPRD, SPIKE; PMID 16169070]; Eef1a1l1 [HPRD, SPIKE; PMID 16169070]; Eef1a1l2 [HPRD, SPIKE; PMID 16169070]; Jak3 [HINT, IntAct; PMID 25852190, 32707033]